Organism: Duganella phyllosphaerae. Proteins placed by automatic annotation (unreviewed entries).

Sub-pathway: dUMP from dCTP (dUTP route)
Step 1 of 2: dCTP deaminase (EC 3.5.4.13). Genes: dcd (DUPY_51810, A0A1E7W6J7)
  dCTP + H2O + H(+) = dUTP + NH4(+) [RHEA:22680]
Step 2 of 2: dUTP diphosphatase (EC 3.6.1.23). Genes: dut (DUPY_10160, A0A1E7X539)
  dUTP + H2O = dUMP + diphosphate + H(+) [RHEA:10248]

Pathway: dUMP biosynthesis (pyrimidine metabolism) in Duganella phyllosphaerae.
